Organism: Physcomitrium patens
Source: MapMan bin assignment (PLAZA 5.0)

Genes assigned to this bin (2):
- Pp3c21_15940
- LOC112295639 (elongator complex protein 3)

MapMan bin: RNA biosynthesis > RNA polymerase II-dependent transcription > transcription elongation > ELONGATOR transcription elongation complex > component ELP3
Identifier: 15.3.5.2.3
Parent bin: RNA biosynthesis > RNA polymerase II-dependent transcription > transcription elongation > ELONGATOR transcription elongation complex
